Glycine biosynthesis in Corynebacterium vitaeruminis DSM 20294

Class: Amino-acid biosynthesis. Proteins placed by automatic annotation (unreviewed entries).

Sub-pathway: glycine from L-serine
Step 1 of 1: glycine hydroxymethyltransferase (EC 2.1.2.1). Genes: glyA (B843_05000, W5Y0F1)
  (6R)-5,10-methylene-5,6,7,8-tetrahydrofolate + glycine + H2O = (6S)-5,6,7,8-tetrahydrofolate + L-serine [RHEA:15481]
